Oxidative phosphorylation - Mycobacterium adipatum
KEGG pathway madi00190
Organism: Mycobacterium adipatum (Prokaryotes > Bacteria > Actinomycetota > Mycobacterium)
Derived from the reference map by orthology, which does not show that the pathway is active here.
Only part of this genome's gene assignments is listed here.
Class: Metabolism > Energy metabolism

Reactions:
  Succinate + Quinone => Fumarate + Hydroquinone. Quinone + Succinate <=> Hydroquinone + Fumarate (R02164, EC 1.3.5.1). Catalysed by succinate dehydrogenase flavoprotein subunit: A7U43_00945, A7U43_23615; succinate dehydrogenase iron-sulfur subunit: A7U43_00950, A7U43_23620.
  Ubiquinone + NADH + H+ => Ubiquinol + NAD+. Ubiquinone + NADH + H+ + 4 H+ <=> Ubiquinol + NAD+ + 4 H+ (R11945, EC 7.1.1.2). Catalysed by NADH-quinone oxidoreductase subunit A: A7U43_22250; NADH-quinone oxidoreductase subunit B: A7U43_22255; NADH-quinone oxidoreductase subunit C: A7U43_22260; NADH-quinone oxidoreductase subunit D: A7U43_22265; NADH-quinone oxidoreductase subunit E: A7U43_22270; NADH-quinone oxidoreductase subunit F: A7U43_22275; NADH-quinone oxidoreductase subunit G: A7U43_22280; NADH-quinone oxidoreductase subunit H: A7U43_22285; NADH-quinone oxidoreductase subunit I: A7U43_22290; NADH-quinone oxidoreductase subunit J: A7U43_22295; NADH-quinone oxidoreductase subunit K: A7U43_22300; NADH-quinone oxidoreductase subunit L: A7U43_22305; NADH-quinone oxidoreductase subunit M: A7U43_22310; NADH-quinone oxidoreductase subunit N: A7U43_22315.

Other genes on the map:
  A7U43_13960: cytochrome BD ubiquinol oxidase subunit I [K00425; EC 7.1.1.7]
  A7U43_13955: cytochrome d ubiquinol oxidase subunit II [K00426; EC 7.1.1.7]
  A7U43_20340: RNA degradosome polyphosphate kinase [K00937; EC 2.7.4.1]
  A7U43_06275: inorganic pyrophosphatase [K01507; EC 3.6.1.1]
  A7U43_10685: ATP synthase F0 subunit C [K02110]
  A7U43_10700: F0F1 ATP synthase subunit alpha [K02111; EC 7.1.2.2, 7.2.2.1]
  A7U43_10710: F0F1 ATP synthase subunit beta [K02112; EC 7.1.2.2, 7.2.2.1]
  A7U43_17530: protoheme IX farnesyltransferase [K02257; EC 2.5.1.141]
  A7U43_17460: hypothetical protein [K02259; EC 1.17.99.9]
  A7U43_03160: cytochrome c oxidase subunit I [K02274; EC 7.1.1.9]
  A7U43_20690: cytochrome c oxidase subunit I [K02274; EC 7.1.1.9]
  A7U43_28725: cytochrome c oxidase subunit I [K02274; EC 7.1.1.9]
  A7U43_13585: cytochrome C oxidase subunit II [K02275; EC 7.1.1.9]
  A7U43_03190: cytochrome B [K02276; EC 7.1.1.9]
  A7U43_13625: cytochrome B [K02276; EC 7.1.1.9]
  A7U43_15255: NADH dehydrogenase [K03885; EC 1.6.5.9]
  A7U43_15355: NADH dehydrogenase [K03885; EC 1.6.5.9]
  A7U43_24105: pyridine nucleotide-disulfide oxidoreductase [K03885; EC 1.6.5.9]
  A7U43_13620: cytochrome C [K03889; EC 7.1.1.8]
  A7U43_13615: menaquinol-cytochrome C reductase [K03890; EC 7.1.1.8]
  A7U43_13610: menaquinol-cytochrome C reductase [K03891; EC 7.1.1.8]
  A7U43_26675: polyphosphate kinase 2 [K22468; EC 2.7.4.34]
  A7U43_13590: cytochrome C oxidase subunit IV [K27109; EC 7.1.1.9]

Modules complete in this genome:
  NADH:quinone oxidoreductase, prokaryotes (M00144)
  Succinate dehydrogenase, prokaryotes (M00149)
  Cytochrome bc1 complex respiratory unit (M00151)
  Cytochrome c oxidase, prokaryotes (M00155)
  F-type ATPase, prokaryotes and chloroplasts (M00157)
